A KEGG organism pathway
Organism: Methanolobus psychrophilus (Prokaryotes > Archaea > Methanobacteriota > Methanolobus)
The steps and any description are KEGG's general ones. This genome's genes are matched to them by orthology.

Reaction sequence 1:
1) alpha-D-Glucose => alpha-D-Glucose 6-phosphate. alpha-D-Glucose + ADP <=> alpha-D-Glucose 6-phosphate + AMP (R09085, EC 2.7.1.147). Catalysed by ADP-dependent phosphofructokinase/glucokinase: Mpsy_1159, Mpsy_1160.
2) alpha-D-Glucose 6-phosphate <=> D-Fructose 6-phosphate (R13199, EC 5.3.1.9). Catalysed by glucose-6-phosphate isomerase, archaeal: Mpsy_2160.
3) D-Fructose 6-phosphate => D-Fructose 1,6-bisphosphate. ATP + D-Fructose 6-phosphate <=> ADP + D-Fructose 1,6-bisphosphate (R00756, EC 2.7.1.11). Catalysed by 6-phosphofructokinase 2: Mpsy_0697. Alternatively: ADP + D-Fructose 6-phosphate <=> AMP + D-Fructose 1,6-bisphosphate (R05805, EC 2.7.1.146). Catalysed by ADP-dependent phosphofructokinase/glucokinase: Mpsy_1159, Mpsy_1160.
4) D-Fructose 1,6-bisphosphate <=> Glycerone phosphate + D-Glyceraldehyde 3-phosphate (R01068, EC 4.1.2.13). Catalysed by fructose-bisphosphate aldolase / 6-deoxy-5-ketofructose 1-phosphate synthase: Mpsy_1203; fructose-bisphosphate aldolase / 2-amino-3,7-dideoxy-D-threo-hept-6-ulosonate synthase: Mpsy_1418, Mpsy_1446.
5) Glycerone phosphate <=> D-Glyceraldehyde 3-phosphate. D-Glyceraldehyde 3-phosphate <=> Glycerone phosphate (R01015, EC 5.3.1.1). Catalysed by triosephosphate isomerase (TIM): Mpsy_1424.
6) D-Glyceraldehyde 3-phosphate <=> 3-Phospho-D-glyceroyl phosphate. D-Glyceraldehyde 3-phosphate + Orthophosphate + NAD+ <=> 3-Phospho-D-glyceroyl phosphate + NADH + H+ (R01061, EC 1.2.1.59). Catalysed by glyceraldehyde-3-phosphate dehydrogenase (NAD(P)+) (phosphorylating): Mpsy_2902. Alternatively: D-Glyceraldehyde 3-phosphate + Orthophosphate + NADP+ <=> 3-Phospho-D-glyceroyl phosphate + NADPH + H+ (R01063, EC 1.2.1.59). Catalysed by glyceraldehyde-3-phosphate dehydrogenase (NAD(P)+) (phosphorylating): Mpsy_2902.
7) 3-Phospho-D-glyceroyl phosphate <=> 3-Phospho-D-glycerate. ATP + 3-Phospho-D-glycerate <=> ADP + 3-Phospho-D-glyceroyl phosphate (R01512, EC 2.7.2.3). Catalysed by phosphoglycerate kinase: Mpsy_1179.
8) 3-Phospho-D-glycerate <=> 2-Phospho-D-glycerate. 2-Phospho-D-glycerate <=> 3-Phospho-D-glycerate (R01518, EC 5.4.2.12). Catalysed by 2,3-bisphosphoglycerate-independent phosphoglycerate mutase: Mpsy_0213, Mpsy_1562; 2,3-bisphosphoglycerate-independent phosphoglycerate mutase: Mpsy_2177.
9) 2-Phospho-D-glycerate <=> Phosphoenolpyruvate. 2-Phospho-D-glycerate <=> Phosphoenolpyruvate + H2O (R00658, EC 4.2.1.11). Catalysed by enolase 1/2/3: eno (Mpsy_1274).
10) Phosphoenolpyruvate => Pyruvate. ATP + Pyruvate <=> ADP + Phosphoenolpyruvate (R00200, EC 2.7.1.40). Catalysed by pyruvate kinase: Mpsy_1041.

Further reactions:
- D-Fructose 1,6-bisphosphate => D-Fructose 6-phosphate. D-Fructose 1,6-bisphosphate + H2O <=> D-Fructose 6-phosphate + Orthophosphate (R00762, EC 3.1.3.11). Catalysed by fructose-1,6-bisphosphatase II: Mpsy_1189.
- Pyruvate <=> Acetyl-CoA. 2 Reduced ferredoxin + Acetyl-CoA + CO2 + 2 H+ <=> 2 Oxidized ferredoxin + Pyruvate + CoA (R01196, EC 1.2.7.1, 1.2.7.11). Catalysed by pyruvate ferredoxin oxidoreductase alpha subunit: Mpsy_1765; pyruvate ferredoxin oxidoreductase beta subunit: Mpsy_1764; pyruvate ferredoxin oxidoreductase delta subunit: Mpsy_1766; pyruvate ferredoxin oxidoreductase gamma subunit: Mpsy_1767; 2-oxoglutarate/2-oxoacid ferredoxin oxidoreductase subunit alpha: Mpsy_2769; 2-oxoglutarate/2-oxoacid ferredoxin oxidoreductase subunit beta: Mpsy_2770.
- beta-D-Glucose <=> beta-D-Glucose 6-phosphate. beta-D-Glucose + ADP <=> beta-D-Glucose 6-phosphate + AMP (R09086, EC 2.7.1.147). Catalysed by ADP-dependent phosphofructokinase/glucokinase: Mpsy_1159, Mpsy_1160.
- alpha-D-Glucose 6-phosphate <=> beta-D-Glucose 6-phosphate (R02739, EC 5.3.1.9). Catalysed by glucose-6-phosphate isomerase, archaeal: Mpsy_2160.
- alpha-D-Glucose 6-phosphate <=> beta-D-Fructose 6-phosphate (R02740, EC 5.3.1.9). Catalysed by glucose-6-phosphate isomerase, archaeal: Mpsy_2160.
- Pyruvate <=> Phosphoenolpyruvate. ATP + Pyruvate + H2O <=> AMP + Phosphoenolpyruvate + Orthophosphate (R00199, EC 2.7.9.2). Catalysed by pyruvate, water dikinase: Mpsy_0943, Mpsy_1544.
- Pyruvate <=> Phosphoenolpyruvate. ATP + Pyruvate + Orthophosphate <=> AMP + Phosphoenolpyruvate + Diphosphate (R00206, EC 2.7.9.1). Catalysed by pyruvate, orthophosphate dikinase: Mpsy_0888.
- Acetyl-CoA => Acetate. ATP + Acetate + CoA <=> ADP + Acetyl-CoA + Orthophosphate (R00229, EC 6.2.1.13). Catalysed by acetate---CoA ligase (ADP-forming): Mpsy_1182.
- Acetate => Acetyl-CoA. ATP + Acetate + CoA <=> AMP + Diphosphate + Acetyl-CoA (R00235, EC 6.2.1.1). Catalysed by acetyl-CoA synthetase: Mpsy_0058, Mpsy_1864.
- D-Glucose 1-phosphate <=> alpha-D-Glucose 6-phosphate (R00959, EC 5.4.2.2). Catalysed by phosphomannomutase / phosphoglucomutase: Mpsy_2076.

The pathway described above: Glycolysis / Gluconeogenesis - Methanolobus psychrophilus
KEGG pathway mpy00010
Class: Metabolism > Carbohydrate metabolism

Glycolysis is the process of converting glucose into pyruvate and generating small amounts of ATP (energy) and NADH (reducing power). It is a central pathway that produces important precursor metabolites: six-carbon compounds of glucose-6P and fructose-6P and three-carbon compounds of glycerone-P, glyceraldehyde-3P, glycerate-3P, phosphoenolpyruvate, and pyruvate. Acetyl-CoA, another important precursor metabolite, is produced by oxidative decarboxylation of pyruvate. When the enzyme genes of this pathway are examined in completely sequenced genomes, the reaction steps of three-carbon compounds from glycerone-P to pyruvate form a conserved core module, which is found in almost all organisms and which sometimes contains operon structures in bacterial genomes. Gluconeogenesis is a synthesis pathway of glucose from noncarbohydrate precursors. It is essentially a reversal of glycolysis with minor variations of alternative paths.

Modules complete in this genome:
- Glycolysis, core module involving three-carbon compounds (M00002)
- Glycolysis (Embden-Meyerhof pathway), glucose => pyruvate (M00001)
- Pyruvate oxidation, pyruvate => acetyl-CoA (M00307)
